Organism: Rattus norvegicus (translated from human by orthology)
Modification: phosphorylation
Evidence: text mining, prediction, high-throughput screens or automatic expansion of pathway diagrams; not curated as such by hand; the effect may be indirect

Proteins and sites reported downstream:
- D3ZGM3: Tyr393 [NCI-PID; PMID 11847100, 16076903, 16787943]
- Egfr: Tyr1017 [NCI-PID; PMID 11160627]; Tyr1068 [NCI-PID; PMID 11160627]; Tyr1091 [NCI-PID; PMID 11160627]; Tyr1109 [NCI-PID; PMID 11160627]; Tyr1171 [NCI-PID; PMID 11160627]; Tyr1196 [NCI-PID; PMID 11160627]
- Prkcd: Tyr311 [NCI-PID; PMID 10319993]
- Ptk2: Tyr397 [NCI-PID; PMID 10753828, 11369622, 12590707, 15728464]
- Snca: Tyr125 [NCI-PID; PMID 11078745, 12096713]; Ser129 [NCI-PID; PMID 11078745, 12096713]
- Stat3: Tyr705 [NCI-PID; PMID 10815799, 11404481, 9344858, 9484840]

Upstream protein: Blk